Organism: Spirodela polyrhiza
Source: MapMan bin assignment (MapMan store resource 545)

Genes assigned to this bin (1):
- spipo2g0048800

MapMan bin: RNA processing > RNA homeostasis > Exon Junction complex (EJC) > peripheral components > component PYM
Identifier: 16.4.5.2.3
Parent bin: RNA processing > RNA homeostasis > Exon Junction complex (EJC) > peripheral components
